Organism: Pichia kudriavzevii. Proteins placed by automatic annotation (unreviewed entries).

Sub-pathway: XMP from IMP
Step 1 of 1: IMP dehydrogenase (EC 1.1.1.205). Genes: C5L36_0A04350 (A0A099P3Q9)
  IMP + NAD(+) + H2O = XMP + NADH + H(+) [RHEA:11708]

Pathway: XMP biosynthesis via de novo pathway (purine metabolism) in Pichia kudriavzevii.
